Organism: Sunxiuqinia elliptica. Proteins placed by automatic annotation (unreviewed entries).

Member: nitrite reductase (cytochrome; ammonia-forming) (EC 1.7.2.2). Genes: nrfA (SAMN05216283_11932, A0A1I2M9Z9)
  6 Fe(III)-[cytochrome c] + NH4(+) + 2 H2O = 6 Fe(II)-[cytochrome c] + nitrite + 8 H(+) [RHEA:13089]

Pathway: nitrate reduction (assimilation) (nitrogen metabolism) in Sunxiuqinia elliptica.
